1-deoxy-D-xylulose 5-phosphate biosynthesis in Paracoccus suum

Class: Metabolic intermediate biosynthesis. Proteins placed by automatic annotation (unreviewed entries).

Sub-pathway: 1-deoxy-D-xylulose 5-phosphate from D-glyceraldehyde 3-phosphate and pyruvate
Step 1 of 1: 1-deoxy-D-xylulose-5-phosphate synthase (EC 2.2.1.7). Genes: dxs (DRW48_05780, A0A344PIQ3)
  D-glyceraldehyde 3-phosphate + pyruvate + H(+) = 1-deoxy-D-xylulose 5-phosphate + CO2 [RHEA:12605]
